Purine nucleoside salvage in Legionella busanensis

Class: Purine metabolism. Proteins placed by automatic annotation (unreviewed entries).

Other members. Genes: xapA (NCTC13316_01462, A0A378JJW9)
